Pentose phosphate pathway in Candidatus Nitrospira nitrosa

Class: Carbohydrate degradation. Proteins placed by automatic annotation (unreviewed entries).

Sub-pathway: D-ribose 5-phosphate from D-ribulose 5-phosphate (non-oxidative stage)
Step 1 of 1: ribose-5-phosphate isomerase (EC 5.3.1.6). Genes: rpiA (COMA1_11034, A0A0S4LBI2)
  aldehydo-D-ribose 5-phosphate = D-ribulose 5-phosphate [RHEA:14657]

Sub-pathway: D-glyceraldehyde 3-phosphate and beta-D-fructose 6-phosphate from D-ribose 5-phosphate and D-xylulose 5-phosphate (non-oxidative stage)
Step 2 of 3: transaldolase (EC 2.2.1.2). Genes: tal (COMA1_11342, A0A0S4L992)
  D-sedoheptulose 7-phosphate + D-glyceraldehyde 3-phosphate = D-erythrose 4-phosphate + beta-D-fructose 6-phosphate [RHEA:17053]

Sub-pathway: D-ribulose 5-phosphate from D-glucose 6-phosphate (oxidative stage)
Step 1 of 3: glucose-6-phosphate dehydrogenase (NADP(+)) (EC 1.1.1.49); glucose-6-phosphate dehydrogenase [NAD(P)(+)] (EC 1.1.1.363). Genes: zwf (COMA1_30218, A0A0S4LGP1), zwf (COMA1_40294, A0A0S4LJU4)
  D-glucose 6-phosphate + NADP(+) = 6-phospho-D-glucono-1,5-lactone + NADPH + H(+) [RHEA:15841]
Step 2 of 3: 6-phosphogluconolactonase (EC 3.1.1.31). Genes: pgl (COMA1_11032, A0A0S4L654)
  6-phospho-D-glucono-1,5-lactone + H2O = 6-phospho-D-gluconate + H(+) [RHEA:12556]
